Pentose phosphate pathway in Aerococcus christensenii

Class: Carbohydrate degradation. Proteins placed by automatic annotation (unreviewed entries).

Sub-pathway: D-ribose 5-phosphate from D-ribulose 5-phosphate (non-oxidative stage)
Step 1 of 1: ribose-5-phosphate isomerase (EC 5.3.1.6). Genes: rpiA (CYJ27_00390, A0A2I1K8J9)
  aldehydo-D-ribose 5-phosphate = D-ribulose 5-phosphate [RHEA:14657]

Sub-pathway: D-glyceraldehyde 3-phosphate and beta-D-fructose 6-phosphate from D-ribose 5-phosphate and D-xylulose 5-phosphate (non-oxidative stage)
Step 2 of 3: transaldolase (EC 2.2.1.2). Genes: fsa (CYJ27_00335, A0A109RDS1)
  D-sedoheptulose 7-phosphate + D-glyceraldehyde 3-phosphate = D-erythrose 4-phosphate + beta-D-fructose 6-phosphate [RHEA:17053]

Sub-pathway: D-ribulose 5-phosphate from D-glucose 6-phosphate (oxidative stage)
Step 1 of 3: glucose-6-phosphate dehydrogenase (NADP(+)) (EC 1.1.1.49); glucose-6-phosphate dehydrogenase [NAD(P)(+)] (EC 1.1.1.363). Genes: zwf (CYJ27_03850, A0A2I1K850)
  D-glucose 6-phosphate + NADP(+) = 6-phospho-D-glucono-1,5-lactone + NADPH + H(+) [RHEA:15841]
Step 3 of 3: phosphogluconate dehydrogenase (NADP(+)-dependent, decarboxylating) (EC 1.1.1.44). Genes: CYJ27_05765 (A0A2I1K6E3)
  6-phospho-D-gluconate + NADP(+) = D-ribulose 5-phosphate + CO2 + NADPH [RHEA:10116]
